Pathway: Biotin metabolism - Ehrlichia sennetsu
KEGG pathway nse00780
Organism: Ehrlichia sennetsu (Prokaryotes > Bacteria > Alphaproteobacteria > Ehrlichia)
Genes are placed on KEGG's reference pathway by orthology. The organism may not use every step.
Class: Metabolism > Metabolism of cofactors and vitamins

## Pimeloyl-ACP biosynthesis, BioC-BioH pathway, malonyl-ACP => pimeloyl-ACP (module M00572, complete in this genome)
1) Malonyl-[acyl-carrier protein] => Malonyl-[acp] methyl ester. S-Adenosyl-L-methionine + Malonyl-[acyl-carrier protein] <=> S-Adenosyl-L-homocysteine + Malonyl-[acp] methyl ester (R09543, EC 2.1.1.197). Catalysed by malonyl-CoA O-methyltransferase: bioC (NSE_0615).
2) Malonyl-[acp] methyl ester => 3-Ketoglutaryl-[acp] methyl ester. Malonyl-[acp] methyl ester + Malonyl-[acyl-carrier protein] <=> 3-Ketoglutaryl-[acp] methyl ester + CO2 + Acyl-carrier protein (R10115, EC 2.3.1.179). Catalysed by 3-oxoacyl-[acyl-carrier-protein] synthase II: fabF (NSE_0453).
3) 3-Ketoglutaryl-[acp] methyl ester => 3-Hydroxyglutaryl-[acp] methyl ester. 3-Ketoglutaryl-[acp] methyl ester + NADPH + H+ <=> 3-Hydroxyglutaryl-[acp] methyl ester + NADP+ (R10116, EC 1.1.1.100). Catalysed by 3-oxoacyl-[acyl-carrier protein] reductase: fabG (NSE_0665).
4) 3-Hydroxyglutaryl-[acp] methyl ester => Enoylglutaryl-[acp] methyl ester. 3-Hydroxyglutaryl-[acp] methyl ester <=> Enoylglutaryl-[acp] methyl ester + H2O (R10117, EC 4.2.1.59). Catalysed by 3-hydroxyacyl-[acyl-carrier-protein] dehydratase: fabZ (NSE_0663).
5) Enoylglutaryl-[acp] methyl ester => Glutaryl-[acp] methyl ester. Enoylglutaryl-[acp] methyl ester + NADPH + H+ <=> Glutaryl-[acp] methyl ester + NADP+ (R10118, EC 1.3.1.10). Catalysed by enoyl-[acyl-carrier protein] reductase I: fabI (NSE_0043).
6) Glutaryl-[acp] methyl ester => 3-Ketopimeloyl-[acp] methyl ester. Glutaryl-[acp] methyl ester + Malonyl-[acyl-carrier protein] <=> 3-Ketopimeloyl-[acp] methyl ester + CO2 + Acyl-carrier protein (R10119, EC 2.3.1.179). Catalysed by 3-oxoacyl-[acyl-carrier-protein] synthase II: fabF.
7) 3-Ketopimeloyl-[acp] methyl ester => 3-Hydroxypimeloyl-[acp] methyl ester. 3-Ketopimeloyl-[acp] methyl ester + NADPH + H+ <=> 3-Hydroxypimeloyl-[acp] methyl ester + NADP+ (R10120, EC 1.1.1.100). Catalysed by 3-oxoacyl-[acyl-carrier protein] reductase: fabG.
8) 3-Hydroxypimeloyl-[acp] methyl ester => Enoylpimeloyl-[acp] methyl ester. 3-Hydroxypimeloyl-[acp] methyl ester <=> Enoylpimeloyl-[acp] methyl ester + H2O (R10121, EC 4.2.1.59). Catalysed by 3-hydroxyacyl-[acyl-carrier-protein] dehydratase: fabZ.
9) Enoylpimeloyl-[acp] methyl ester => Pimeloyl-[acyl-carrier protein] methyl ester. Enoylpimeloyl-[acp] methyl ester + NADPH + H+ <=> Pimeloyl-[acyl-carrier protein] methyl ester + NADP+ (R10122, EC 1.3.1.10). Catalysed by enoyl-[acyl-carrier protein] reductase I: fabI.
10) Pimeloyl-[acyl-carrier protein] methyl ester => Pimeloyl-[acyl-carrier protein]. Pimeloyl-[acyl-carrier protein] methyl ester + H2O <=> Pimeloyl-[acyl-carrier protein] + Methanol (R09725, EC 3.1.1.85). Catalysed by pimeloyl-[acyl-carrier protein] methyl ester esterase: NSE_0614.

## Biotin biosynthesis, pimeloyl-ACP/CoA => biotin (module M00123, complete in this genome)
1) Pimeloyl-[acyl-carrier protein] => 8-Amino-7-oxononanoate. Pimeloyl-[acyl-carrier protein] + L-Alanine <=> 8-Amino-7-oxononanoate + Acyl-carrier protein + CO2 (R10124, EC 2.3.1.47). Catalysed by 8-amino-7-oxononanoate synthase: bioF (NSE_0613).
2) New starting compound: Pimeloyl-CoA => 8-Amino-7-oxononanoate. Pimeloyl-CoA + L-Alanine <=> 8-Amino-7-oxononanoate + CoA + CO2 (R03210, EC 2.3.1.47). Catalysed by 8-amino-7-oxononanoate synthase: bioF.
3) 8-Amino-7-oxononanoate => 7,8-Diaminononanoate. S-Adenosyl-L-methionine + 8-Amino-7-oxononanoate <=> S-Adenosyl-4-methylthio-2-oxobutanoate + 7,8-Diaminononanoate (R03231, EC 2.6.1.62). Catalysed by adenosylmethionine---8-amino-7-oxononanoate aminotransferase: bioA (NSE_0618).
4) 7,8-Diaminononanoate => Dethiobiotin. ATP + 7,8-Diaminononanoate + CO2 <=> ADP + Orthophosphate + Dethiobiotin (R03182, EC 6.3.3.3). Catalysed by dethiobiotin synthetase: bioD (NSE_0617).
5) Dethiobiotin => Biotin. Dethiobiotin + Sulfur donor + 2 S-Adenosyl-L-methionine + 2 e- + 2 H+ <=> Biotin + 2 L-Methionine + 2 5'-Deoxyadenosine (R01078, EC 2.8.1.6). Catalysed by biotin synthase: bioB (NSE_0612).

## Further reactions
* 8-Amino-7-(carboxyamino)nonanoate => Dethiobiotin. 8-Amino-7-(carboxyamino)nonanoate + ATP <=> Dethiobiotin + ADP + Orthophosphate (R12934, EC 6.3.3.3). Catalysed by dethiobiotin synthetase: bioD.
* Biotin => Biotinyl-5'-AMP. ATP + Biotin <=> Diphosphate + Biotinyl-5'-AMP (R01074, EC 6.3.4.15). Catalysed by BirA family transcriptional regulator, biotin operon repressor / biotin---[acetyl-CoA-carboxylase] ligase: NSE_0693.
* Biotinyl-5'-AMP => Holo-[carboxylase]. Biotinyl-5'-AMP + Apo-[carboxylase] <=> AMP + Holo-[carboxylase] (R05145, EC 6.3.4.15). Catalysed by BirA family transcriptional regulator, biotin operon repressor / biotin---[acetyl-CoA-carboxylase] ligase: NSE_0693.

## Modules complete in this genome
* Biotin biosynthesis, pimeloyl-ACP/CoA => biotin (M00123)
* Pimeloyl-ACP biosynthesis, BioC-BioH pathway, malonyl-ACP => pimeloyl-ACP (M00572)
